Organism: Trypanosoma rangeli. Proteins placed by automatic annotation (unreviewed entries).

Sub-pathway: D-glyceraldehyde 3-phosphate and beta-D-fructose 6-phosphate from D-ribose 5-phosphate and D-xylulose 5-phosphate (non-oxidative stage)
Step 2 of 3: transaldolase (EC 2.2.1.2). Genes: TraAM80_05762 (A0A3S5IQZ6)
  D-sedoheptulose 7-phosphate + D-glyceraldehyde 3-phosphate = D-erythrose 4-phosphate + beta-D-fructose 6-phosphate [RHEA:17053]

Sub-pathway: D-ribulose 5-phosphate from D-glucose 6-phosphate (oxidative stage)
Step 1 of 3: glucose-6-phosphate dehydrogenase (NADP(+)) (EC 1.1.1.49); glucose-6-phosphate dehydrogenase [NAD(P)(+)] (EC 1.1.1.363). Genes: TraAM80_09564 (A0A3R7JXC4)
  D-glucose 6-phosphate + NADP(+) = 6-phospho-D-glucono-1,5-lactone + NADPH + H(+) [RHEA:15841]
Step 2 of 3: 6-phosphogluconolactonase (EC 3.1.1.31). Genes: TraAM80_05797 (A0A3R7NAW7)
  6-phospho-D-glucono-1,5-lactone + H2O = 6-phospho-D-gluconate + H(+) [RHEA:12556]
Step 3 of 3: phosphogluconate dehydrogenase (NADP(+)-dependent, decarboxylating) (EC 1.1.1.44). Genes: TraAM80_07095 (A0A3R7REV2)
  6-phospho-D-gluconate + NADP(+) = D-ribulose 5-phosphate + CO2 + NADPH [RHEA:10116]

Pathway: pentose phosphate pathway (carbohydrate degradation) in Trypanosoma rangeli.
